A KEGG organism pathway
Organism: Oncorhynchus tshawytscha (Chinook salmon) (Eukaryotes > Animals > Fishes > other Teleostei)
The steps and any description are KEGG's general ones. This genome's genes are matched to them by orthology.

## Genes
  fen1 (112215289): flap endonuclease 1 [K04799; EC 3.1.-.-]
  112215738: methyl-CpG-binding domain protein 4 [K10801; EC 3.2.2.-]
  112216705: high mobility group-T protein [K10802]
  apex1 (112217117): DNA-(apurinic or apyrimidinic site) endonuclease [K10771; EC 3.1.11.2]
  112218271: G/T mismatch-specific thymine DNA glycosylase [K20813; EC 3.2.2.29]
  tdg.2 (112218273): G/T mismatch-specific thymine DNA glycosylase isoform X1 [K20813; EC 3.2.2.29]
  pole3 (112220048): DNA polymerase epsilon subunit 3 [K02326; EC 2.7.7.7]
  pargl (112220119): poly(ADP-ribose) glycohydrolase [K07759; EC 3.2.1.143]
  neil3 (112221048): endonuclease 8-like 3 [K10569; EC 3.2.2.-, 4.2.99.18]
  112221315: G/T mismatch-specific thymine DNA glycosylase-like [K20813; EC 3.2.2.29]
  112222201: G/T mismatch-specific thymine DNA glycosylase isoform X1 [K20813; EC 3.2.2.29]
  ogg1 (112222255): N-glycosylase/DNA lyase [K03660; EC 3.2.2.-, 4.2.99.18]
  parp4 (112225034): protein mono-ADP-ribosyltransferase PARP4 isoform X1 [K10798; EC 2.4.2.-]
  lig3 (112228354): DNA ligase 3 isoform X1 [K10776; EC 6.5.1.1]
  rfc2 (112228475): replication factor C subunit 2 isoform X1 [K10755]
  xndc1n (112228643): DNA repair protein XRCC1 isoform X1 [K10803]
  pold3 (112228871): DNA polymerase delta subunit 3 isoform X1 [K03504]
  hmgb1a (112231450): high mobility group protein B1a isoform X1 [K10802]
  parga (112236146): LOW QUALITY PROTEIN: poly(ADP-ribose) glycohydrolase [K07759; EC 3.2.1.143]
  lig1 (112236506): DNA ligase 1 [K10747; EC 6.5.1.1, 6.5.1.6, 6.5.1.7]
  parp1 (112236648): poly [ADP-ribose] polymerase 1 [K24070; EC 2.4.2.30]
  neil1 (112237204): endonuclease 8-like 1 [K10567; EC 3.2.2.-, 4.2.99.18]
  112237891: LOW QUALITY PROTEIN: replication factor C subunit 1 [K10754]
  112238325: high mobility group-T protein [K10802]
  pold1 (112238545): DNA polymerase delta catalytic subunit [K02327; EC 2.7.7.7]
  rfc3 (112239162): replication factor C subunit 3 [K10756]
  nthl1 (112240508): endonuclease III-like protein 1 [K10773; EC 3.2.2.-, 4.2.99.18]
  112241572: DNA repair protein XRCC1 [K10803]
  112245136: LOW QUALITY PROTEIN: DNA polymerase subunit gamma-1 [K02332; EC 2.7.7.7]
  polg2 (112245800): DNA polymerase subunit gamma-2, mitochondrial [K02333]
  112246164: DNA repair protein XRCC1 [K10803]
  aptx (112248313): aprataxin [K10863; EC 3.6.1.70, 3.6.1.71, 3.6.1.72]
  112248321: replication factor C subunit 4 isoform X1 [K10755]
  112248603: DNA polymerase beta [K02330; EC 2.7.7.7, 4.2.99.-]
  112248619: proliferating cell nuclear antigen [K04802]
  mutyh (112250642): adenine DNA glycosylase [K03575; EC 3.2.2.31]
  112251032: replication factor C subunit 4 isoform X1 [K10755]
  112251792: DNA polymerase epsilon subunit 4 isoform X1 [K03506; EC 2.7.7.7]
  pole4 (112252208): DNA polymerase epsilon subunit 4 [K03506; EC 2.7.7.7]
  112254645: protein mono-ADP-ribosyltransferase PARP3 [K10798; EC 2.4.2.-]
  smug1 (112254684): single-strand-selective monofunctional uracil-DNA glycosylase 1 [K10800; EC 3.2.2.-]
  adprs (112256821): ADP-ribose glycohydrolase ARH3 [K11687; EC 3.2.1.143]
  mpg (112258717): DNA-3-methyladenine glycosylase [K03652; EC 3.2.2.21]
  zgc:110269 (112260239): probable flap endonuclease 1 homolog isoform X1 [K04799; EC 3.1.-.-]
  parp2 (112260741): poly [ADP-ribose] polymerase 2 isoform X1 [K28005; EC 2.4.2.30]
  pold4 (112261376): DNA polymerase delta subunit 4 [K03505]
  tdp1 (112261485): tyrosyl-DNA phosphodiesterase 1 isoform X1 [K10862; EC 3.1.4.-]
  pole2 (112262096): DNA polymerase epsilon subunit 2 isoform X1 [K02325; EC 2.7.7.7]
  rfc5 (112262561): replication factor C subunit 5 [K10756]
  pold2 (112262622): DNA polymerase delta subunit 2 [K02328]
  112262735: proliferating cell nuclear antigen [K04802]
  112262827: uracil-DNA glycosylase isoform X1 [K03648; EC 3.2.2.27]
  112262836: protein mono-ADP-ribosyltransferase PARP3-like [K10798; EC 2.4.2.-]
  pole (112263293): DNA polymerase epsilon catalytic subunit A [K02324; EC 2.7.7.7]
  112263571: DNA polymerase lambda [K03512; EC 2.7.7.7, 4.2.99.-]
  112265013: high mobility group protein B1 [K10802]
  112266850: bifunctional polynucleotide phosphatase/kinase [K08073; EC 3.1.3.32, 2.7.1.78]

This pathway is Base excision repair - Oncorhynchus tshawytscha (Chinook salmon).
KEGG pathway otw03410
Class: Genetic Information Processing > Replication and repair

Base excision repair (BER) is the predominant DNA damage repair pathway for the processing of small base lesions, derived from oxidation and alkylation damages. BER is normally defined as DNA repair initiated by lesion-specific DNA glycosylases and completed by either of the two sub-pathways: short-patch BER where only one nucleotide is replaced and long-patch BER where 2-13 nucleotides are replaced. Each sub-pathway of BER relies on the formation of protein complexes that assemble at the site of the DNA lesion and facilitate repair in a coordinated fashion. This process of complex formation appears to provide an increase in specificity and efficiency to the BER pathway, thereby facilitating the maintenance of genome integrity by preventing the accumulation of highly toxic repair intermediates.
